Ribosome - Domibacillus sp. DTU_2020_1001157_1_SI_ALB_TIR_016
KEGG pathway dom03010
Organism: Domibacillus sp. DTU_2020_1001157_1_SI_ALB_TIR_016 (Prokaryotes > Bacteria > Bacilli > Domibacillus)
Projected from a reference pathway through KEGG orthologs, so not all of it need apply to this organism.
Class: Genetic Information Processing > Translation

[Genes]
- rplA (RRU94_25500): large subunit ribosomal protein L1 [K02863]
- rplJ (RRU94_25495): large subunit ribosomal protein L10 [K02864]
- rplK (RRU94_25505): large subunit ribosomal protein L11 [K02867]
- rplN (RRU94_25395): large subunit ribosomal protein L14 [K02874]
- rplO (RRU94_25350): large subunit ribosomal protein L15 [K02876]
- rplP (RRU94_25410): large subunit ribosomal protein L16 [K02878]
- rplQ (RRU94_25305): large subunit ribosomal protein L17 [K02879]
- rplR (RRU94_25365): large subunit ribosomal protein L18 [K02881]
- rplT (RRU94_13425): large subunit ribosomal protein L20 [K02887]
- rplU (RRU94_13795): large subunit ribosomal protein L21 [K02888]
- rplV (RRU94_25420): large subunit ribosomal protein L22 [K02890]
- rplW (RRU94_25435): large subunit ribosomal protein L23 [K02892]
- rplX (RRU94_25390): large subunit ribosomal protein L24 [K02895]
- RRU94_08200: 50S ribosomal protein L25/general stress protein Ctc [K02897]
- rpmA (RRU94_13805): large subunit ribosomal protein L27 [K02899]
- rpmB (RRU94_19815): large subunit ribosomal protein L28 [K02902]
- rpmC (RRU94_25405): large subunit ribosomal protein L29 [K02904]
- rplC (RRU94_25445): large subunit ribosomal protein L3 [K02906]
- rpmD (RRU94_25355): large subunit ribosomal protein L30 [K02907]
- rpmE (RRU94_09830): large subunit ribosomal protein L31 [K02909]
- rpmF (RRU94_20095): large subunit ribosomal protein L32 [K02911]
- rpmG (RRU94_14460): large subunit ribosomal protein L33 [K02913]
- rpmG (RRU94_25520): large subunit ribosomal protein L33 [K02913]
- rpmH (RRU94_08455): large subunit ribosomal protein L34 [K02914]
- rpmI (RRU94_13420): large subunit ribosomal protein L35 [K02916]
- rpmJ (RRU94_25325): large subunit ribosomal protein L36 [K02919]
- rplD (RRU94_25440): large subunit ribosomal protein L4 [K02926]
- rplE (RRU94_25385): large subunit ribosomal protein L5 [K02931]
- rplL (RRU94_25490): large subunit ribosomal protein L7/L12 [K02935]
- rplI (RRU94_08575): large subunit ribosomal protein L9 [K02939]
- rpsA (RRU94_15060): small subunit ribosomal protein S1 [K02945]
- rpsK (RRU94_25315): small subunit ribosomal protein S11 [K02948]
- rpsL (RRU94_25470): small subunit ribosomal protein S12 [K02950]
- rpsM (RRU94_25320): small subunit ribosomal protein S13 [K02952]
- rpsO (RRU94_19390): small subunit ribosomal protein S15 [K02956]
- rpsP (RRU94_19745): small subunit ribosomal protein S16 [K02959]
- rpsQ (RRU94_25400): small subunit ribosomal protein S17 [K02961]
- rpsR (RRU94_08550): small subunit ribosomal protein S18 [K02963]
- rpsS (RRU94_25425): small subunit ribosomal protein S19 [K02965]
- rpsB (RRU94_19480): small subunit ribosomal protein S2 [K02967]
- rpsT (RRU94_14170): small subunit ribosomal protein S20 [K02968]
- rpsU (RRU94_14235): small subunit ribosomal protein S21 [K02970]
- rpsC (RRU94_25415): small subunit ribosomal protein S3 [K02982]
- rpsD (RRU94_13205): small subunit ribosomal protein S4 [K02986]
- rpsE (RRU94_25360): small subunit ribosomal protein S5 [K02988]
- rpsF (RRU94_08540): small subunit ribosomal protein S6 [K02990]
- rpsG (RRU94_25465): small subunit ribosomal protein S7 [K02992]
- rpsH (RRU94_25375): small subunit ribosomal protein S8 [K02994]
- rpsI (RRU94_25275): small subunit ribosomal protein S9 [K02996]
